EMBL GEMs Xanthomarina gelatinilytica AK20: Cysteine Metabolism
Organism: Xanthomarina gelatinilytica AK20
10 reactions and 18 genes.
The model file names no subsystems; reactions are grouped by the subsystem or pathway that their identifiers have in BiGG, VMH, KEGG or MetaCyc, so a group may be only a fragment of its pathway.

- Cys-Gly + H2O -> L-Cysteine + Glycine in the cytosol. Alanyl aminopeptidase (cys-gly) (EC 3.4.13.18), encoded by D778_RS09970 or D778_RS11880 or D778_RS13250.
- L-Cysteine + H2O -> Hydrogen sulfide + Ammonium + Pyruvate in the cytosol. Cysteine Desulfhydrase (EC 4.4.1.8), encoded by D778_RS01350 or D778_RS13845.
- O-Acetyl-L-serine + Hydrogen sulfide -> Acetate + L-Cysteine + H+ in the cytosol. Cysteine synthase (EC 2.5.1.65), encoded by D778_RS12215.
- L-Cysteine -> L-Alanine + Sulfur in the cytosol. Cysteine desulfurase, encoded by D778_RS13250.
- 2-Oxoglutarate + L-Cysteine <-> L-Glutamate + Mercaptopyruvate in the cytosol. Cysteine transaminase (EC 2.6.1.3), encoded by D778_RS04310.
- ATP + GTP + H2O + Sulfate -> Adenosine 5'-phosphosulfate + GDP + Phosphate + Diphosphate in the cytosol. Sulfate adenyltransferase (EC 2.7.7.4), encoded by tuf or (cysD and D778_RS02215).
- Adenosine 5'-phosphosulfate + ATP -> ADP + H+ + 3'-Phosphoadenylyl sulfate in the cytosol. Adenylyl-sulfate kinase (EC 2.7.1.25), encoded by cysC or D778_RS05705 or (cysD and D778_RS02215).
- 3'-Phosphoadenylyl sulfate + Reduced thioredoxin -> 2 H+ + Adenosine 3',5'-bisphosphate + Sulfite + Oxidized thioredoxin in the cytosol. Phosphoadenylyl-sulfate reductase (thioredoxin) (EC 1.8.4.8), encoded by trxA or WP_040492140.1.
- H2O + Adenosine 3',5'-bisphosphate -> AMP + Phosphate in the cytosol. 3',5'-bisphosphate nucleotidase (EC 3.1.3.7), encoded by cysQ or surE.
- Acetyl-CoA + L-Serine <-> O-Acetyl-L-serine + Coenzyme A in the cytosol. Serine O-acetyltransferase (EC 2.3.1.30), encoded by D778_RS01090 or D778_RS05980.

Genes: cysC, D778_RS05705, cysD, D778_RS02215, D778_RS09970, D778_RS11880, D778_RS13250, cysQ, surE, D778_RS01350, D778_RS13845, D778_RS12215, D778_RS04310, trxA, WP_040492140.1, tuf, D778_RS01090, D778_RS05980